Carbohydrate-active enzymes of one genome, by CAZy family (locus or protein name [GenBank protein]).
Glycoside Hydrolases (GH) in 1 proteins; GlycosylTransferases (GT) in 5 proteins; Carbohydrate Esterases (CE) in 1 proteins

GHnc
  R0F63_06055 [WOE63867.1]
GT2
  R0F63_05370 [WOE63749.1]
GT4
  R0F63_06500 [WOE63944.1]
GT28
  R0F63_04955 (MurG) [WOE63673.1]
GT119
  R0F63_05990 [WOE63857.1]
  R0F63_02300 (RodA) [WOE64345.1]
CE4
  R0F63_00355 [WOE64021.1]

The entry described above is Wolbachia endosymbiont of Zaprionus tsacasi isolate car7-4.